Organism: Tersicoccus phoenicis. Proteins placed by automatic annotation (unreviewed entries).

Other members. Genes: BKD30_04315 (A0A1R1LHG0)

Pathway: acetoin degradation (ketone degradation) in Tersicoccus phoenicis.
